L-threonine biosynthesis in Duganella flavida

Class: Amino-acid biosynthesis. Proteins placed by automatic annotation (unreviewed entries).

Sub-pathway: L-threonine from L-aspartate
Step 1 of 5: aspartate kinase (EC 2.7.2.4). Genes: GTP46_20265 (A0A6L8KBV8)
  L-aspartate + ATP = 4-phospho-L-aspartate + ADP [RHEA:23776]
Step 2 of 5: aspartate-semialdehyde dehydrogenase (EC 1.2.1.11). Genes: asd (GTP46_20840, A0A6L8KED5)
  L-aspartate 4-semialdehyde + phosphate + NADP(+) = 4-phospho-L-aspartate + NADPH + H(+) [RHEA:24284]
Step 4 of 5: homoserine kinase (EC 2.7.1.39). Genes: thrB (GTP46_03090, A0A6L8K2C9)
  L-homoserine + ATP = O-phospho-L-homoserine + ADP + H(+) [RHEA:13985]

Not placed at a step:
Other members. Genes: GTP46_23980 (A0A6L8KIW7)
